N-acetylmuramate degradation in Pedobacter miscanthi

Class: Amino-sugar metabolism. Proteins placed by automatic annotation (unreviewed entries).

Member: N-acetylmuramic acid 6-phosphate etherase (EC 4.2.1.126). Genes: murQ (DRW42_16280, A0A366KUC8)
  N-acetyl-D-muramate 6-phosphate + H2O = N-acetyl-D-glucosamine 6-phosphate + (R)-lactate [RHEA:26410]
